# RNA biosynthesis > RNA polymerase II-dependent transcription > transcription elongation > SPT6-IWS1 transcription elongation complex > component SPT6

Organism: Arabidopsis thaliana
Source: MapMan bin assignment (PLAZA 5.0)

Genes assigned to this bin (2):
- AT1G63210 (Transcription elongation factor Spt6)
- GTB1 (global transcription factor group B1)

Identifier: 15.3.5.4.1
Parent bin: RNA biosynthesis > RNA polymerase II-dependent transcription > transcription elongation > SPT6-IWS1 transcription elongation complex
